# LPERR05G21780 targets

Organism: Leersia perrieri
Source: PlantRegMap
Method: promoter scan with the factor's binding motif, no further support

Genes with the motif in their promoter (436):
LPERR03G30940, LPERR03G17220, LPERR01G22860, LPERR02G04030, LPERR04G21980, LPERR07G23810, LPERR05G05580, LPERR03G25030, LPERR04G05190, LPERR06G17490, LPERR10G15300, LPERR06G15880, EPlLPEG00000000966, LPERR06G16630, LPERR09G16100, LPERR06G20630, LPERR12G10860, LPERR02G01850, LPERR06G17660, LPERR06G00230, LPERR06G10830, LPERR09G13770, LPERR01G07620, LPERR11G02960, LPERR03G18270,
LPERR01G38310, LPERR11G06410, LPERR08G15900, LPERR05G18020, LPERR03G19440, LPERR08G00830, LPERR10G15410, LPERR01G31470, LPERR03G11930, LPERR11G11500, LPERR07G24190, LPERR01G12040, LPERR03G10050, LPERR10G03060, LPERR06G16320, LPERR07G18370, LPERR04G03720, LPERR11G17280, LPERR10G14920, LPERR09G14980, LPERR04G12450, EPlLPEG00000000189, LPERR12G15800, LPERR04G00360, LPERR06G22780,
LPERR01G05820, LPERR12G11890, LPERR02G10510, LPERR04G06830, LPERR12G13540, LPERR01G34250, LPERR02G27830, LPERR04G14090, LPERR09G02290, LPERR09G07200, LPERR02G18950, LPERR09G02240, LPERR11G08090, LPERR02G18880, LPERR08G15800, LPERR11G03000, LPERR03G31490, LPERR05G17960, LPERR07G13950, LPERR07G09760, LPERR11G12860, LPERR03G19990, LPERR03G12210, LPERR08G14360, LPERR02G06050,
LPERR11G03360, LPERR01G08260, LPERR12G00970, LPERR01G39030, LPERR05G23700, LPERR11G15490, LPERR04G22690, LPERR03G18890, LPERR07G23910, LPERR08G00850, LPERR01G04930, LPERR06G16460, LPERR09G12900, EPlLPEG00000001489, LPERR04G05450, LPERR05G13240, LPERR08G20280, LPERR03G22330, LPERR02G20770, LPERR02G20280, LPERR10G07610, LPERR04G10910, LPERR10G09280, LPERR10G13550, LPERR04G14500,
LPERR04G10530, LPERR05G14940, LPERR06G07510, LPERR11G10150, LPERR07G03900, LPERR05G05860, LPERR11G11490, LPERR02G13680, LPERR06G01450, LPERR06G15140, LPERR01G20610, LPERR08G19320, LPERR01G01410, LPERR10G05230, LPERR01G36060, LPERR04G07150, LPERR06G00220, LPERR07G10340, LPERR05G00100, LPERR01G36470, LPERR04G14910, LPERR11G11750, LPERR01G03740, LPERR06G10910, LPERR11G00670,
LPERR02G12260, LPERR09G16090, LPERR01G00170, LPERR11G15750, LPERR05G14060, LPERR09G00490, LPERR07G07290, LPERR01G38970, LPERR01G39160, LPERR12G15100, LPERR08G10290, LPERR07G01660, LPERR12G07550, LPERR05G14530, LPERR01G07950, LPERR05G10770, LPERR03G06130, LPERR04G09500, LPERR04G15950, LPERR12G01270, LPERR06G02610, LPERR01G17240, LPERR02G17830, LPERR07G15950, LPERR02G04130,
LPERR03G10900, LPERR07G22440, LPERR06G03460, LPERR07G06040, LPERR12G13030, LPERR02G14580, LPERR06G16450, LPERR03G07640, LPERR04G01440, LPERR10G07460, LPERR01G08470, LPERR10G03150, LPERR08G20270, LPERR09G02460, LPERR02G05040, LPERR05G13980, LPERR05G13050, EPlLPEG00000001461, LPERR09G11260, LPERR02G02200, LPERR06G12990, LPERR02G31840, LPERR04G06890, LPERR10G03140, LPERR06G22320,
LPERR03G31920, LPERR03G23130, LPERR07G11020, LPERR07G22600, LPERR02G10970, LPERR06G03400, LPERR01G11760, LPERR11G05730, LPERR02G24700, LPERR12G08040, LPERR07G06210, LPERR01G08360, LPERR07G20310, LPERR08G01530, LPERR02G22130, LPERR06G15580, LPERR06G05970, LPERR11G11480, LPERR10G05630, LPERR03G35080, LPERR02G11760, LPERR11G03950, LPERR06G03600, LPERR09G15740, LPERR11G17540,
LPERR12G08920, LPERR08G10480, EPlLPEG00000000628, LPERR11G03480, LPERR05G09910, LPERR09G15190, LPERR01G03600, LPERR05G15460, LPERR03G23110, LPERR04G06530, EPlLPEG00000000049, LPERR07G16800, LPERR11G00250, LPERR02G17440, LPERR05G16830, EPlLPEG00000001625, EPlLPEG00000001196, LPERR05G18450, LPERR12G16560, LPERR07G22170, LPERR07G08020, LPERR01G24400, LPERR05G13610, LPERR05G22480, LPERR08G00780,
LPERR02G02530, LPERR02G10920, LPERR08G12910, LPERR12G01790, LPERR03G13260, LPERR11G07910, LPERR01G31960, LPERR09G01890, LPERR11G14480, LPERR06G08060, LPERR03G32190, LPERR07G06370, LPERR07G23340, LPERR11G04000, LPERR06G00790, LPERR01G21680, LPERR02G01920, LPERR08G10010, LPERR01G39820, LPERR09G06540, LPERR06G01050, LPERR10G13170, LPERR11G03320, LPERR11G19240, LPERR09G11620,
LPERR02G24590, LPERR03G03620, LPERR03G35380, LPERR07G16890, LPERR05G17150, LPERR04G23840, LPERR03G06050, LPERR06G03470, LPERR02G22480, LPERR12G16210, LPERR09G12880, LPERR05G08110, LPERR01G24860, LPERR06G18670, LPERR01G25150, LPERR04G13300, LPERR08G12360, LPERR07G09340, LPERR01G06750, LPERR02G27240, LPERR01G10910, LPERR09G05450, LPERR01G04550, LPERR03G06450, LPERR04G15230,
LPERR10G11510, EPlLPEG00000001395, LPERR08G09390, LPERR03G18520, LPERR03G29690, LPERR09G12890, LPERR03G23060, LPERR12G12710, LPERR09G06870, LPERR07G02240, LPERR03G11740, LPERR05G08820, MLO, LPERR01G20590, LPERR05G23390, LPERR02G30820, LPERR02G00140, EPlLPEG00000001011, LPERR05G06290, LPERR01G00180, LPERR08G18380, LPERR04G02120, LPERR04G25830, LPERR12G04310, LPERR11G09600,
LPERR03G12160, LPERR01G08640, LPERR08G16160, EPlLPEG00000001776, LPERR08G00910, LPERR01G25510, LPERR09G04680, LPERR05G14850, LPERR04G25990, LPERR10G14060, LPERR11G01830, LPERR05G17510, LPERR04G19140, LPERR01G03860, LPERR09G03960, LPERR08G01710, LPERR12G05830, LPERR04G23640, LPERR03G25360, EPlLPEG00000001563, LPERR03G14070, LPERR02G11480, LPERR07G14930, LPERR01G21650, LPERR03G31850,
LPERR06G00440, LPERR06G10670, LPERR07G20870, LPERR11G01300, LPERR10G08790, LPERR06G21510, LPERR02G15270, LPERR03G03670, LPERR10G00110, LPERR05G03970, EPlLPEG00000001447, LPERR02G12540, LPERR09G15200, LPERR02G07870, LPERR09G07870, LPERR06G14650, EPlLPEG00000000413, LPERR05G23270, LPERR05G23010, LPERR02G19950, LPERR06G14670, LPERR01G06140, LPERR01G05500, LPERR07G08270, LPERR10G06940,
LPERR10G04630, LPERR03G00820, LPERR02G09860, LPERR01G06680, LPERR02G12910, LPERR03G17030, LPERR03G26090, LPERR09G02930, LPERR03G34390, LPERR06G18950, LPERR05G18010, LPERR08G02820, LPERR02G12610, LPERR08G15080, LPERR03G01930, LPERR07G05760, LPERR09G05230, LPERR02G25060, LPERR08G00480, LPERR03G23840, LPERR01G17250, LPERR02G23800, LPERR08G19360, LPERR01G37120, LPERR08G20310,
LPERR06G02340, LPERR01G04400, LPERR07G08640, LPERR07G20820, LPERR10G03050, LPERR11G09340, LPERR01G39480, LPERR09G01240, LPERR01G39900, LPERR07G10260, LPERR07G21450, LPERR02G20500, LPERR01G34570, LPERR05G23580, LPERR01G33640, LPERR09G16280, LPERR05G03290, EPlLPEG00000000672, LPERR01G14030, LPERR08G19110, LPERR01G18900, LPERR07G00540, LPERR07G22080, LPERR10G12540, EPlLPEG00000000223,
LPERR02G07600, LPERR02G15280, LPERR09G15620, LPERR06G00360, LPERR03G05130, LPERR10G07140, LPERR02G20140, LPERR04G16120, LPERR03G15360, LPERR08G05850, LPERR03G35220, LPERR01G32120, LPERR11G19560, LPERR04G14200, LPERR01G17330, LPERR03G21790, LPERR04G08410, LPERR04G08220, LPERR03G30950, LPERR06G02110, EPlLPEG00000000126, LPERR07G03040, LPERR10G13310, LPERR01G05150, LPERR01G07150,
LPERR10G12290, LPERR02G26940, LPERR05G23080, LPERR02G05200, LPERR03G04210, LPERR03G24680, LPERR06G12100, LPERR08G13070, LPERR07G15270, LPERR06G10810, LPERR01G07850
